# Carbohydrate metabolism > gluconeogenesis > pyruvate orthophosphate dikinase activity

Organism: Acer truncatum
Source: MapMan bin assignment (PLAZA 5.0)

Carbohydrate metabolism > gluconeogenesis > pyruvate orthophosphate dikinase activity > pyruvate orthophosphate dikinase (1):
Atru.chr4.2704

Carbohydrate metabolism > gluconeogenesis > pyruvate orthophosphate dikinase activity > regulatory pyruvate orthophosphate dikinase kinase (1):
Atru.chr10.2145

Identifier: 3.10.2
Parent bin: Carbohydrate metabolism > gluconeogenesis
Child terms with annotated genes: Carbohydrate metabolism > gluconeogenesis > pyruvate orthophosphate dikinase activity > pyruvate orthophosphate dikinase (1); Carbohydrate metabolism > gluconeogenesis > pyruvate orthophosphate dikinase activity > regulatory pyruvate orthophosphate dikinase kinase (1)
